Thiamine metabolism in Meleagris gallopavo
Subsystem of Path2Models BMID000000140345, a genome-scale metabolic model of Meleagris gallopavo. It holds 3 reactions and 2 genes.
The model assigns no subsystems; reactions are grouped by the KEGG pathway of their KEGG reaction, so a group may be only a fragment of its pathway. Arrows are two-way because the pipeline did not curate directions.

1. L-cysteine:[ThiI] sulfurtransferase (MNXR48815_i), EC 2.8.1.7
   L-cysteine zwitterion + [Enzyme]-cysteine ⇌ L-alanine zwitterion + [Enzyme]-S-sulfanylcysteine  (intracellular)
   Genes: NFS1

2. Thiamin diphosphate phosphohydrolase (MNXR55934_i), EC 3.6.1.15
   H2O + Thiamine diphosphate ⇌ H(+) + thiamine(1+) monophosphate(2-) + phosphate  (intracellular)
   Genes: NTPCR

3. ATP:thiamin-phosphate phosphotransferase (MNXR55959_i), EC 2.7.4.16
   ATP + thiamine(1+) monophosphate(2-) ⇌ ADP + Thiamine diphosphate  (intracellular)
   Genes: NTPCR

Genes: NTPCR, NFS1